Histidine biosynthesis I

Organism: Fraxinus excelsior (European ash)
Source: Plant Reactome R-FEX-1119509; GO: L-histidine biosynthetic process (GO:0000105)

Inferred computationally, by protein orthology, from the curated rice pathway; names of forms and residue numbers follow that pathway's proteins.

Parent pathway: Amino acid biosynthesis

Steps in order:

1. ATP phosphoribosyltransferase
Reaction: PRPP + ATP => phosphoribosyl-ATP + PPi
Takes place in: plastid stroma
Enzyme or catalyst: Homologues of ATP phosphoribosyltransferase (LOC_OS03G04169.1), ATP phosphoribosyltransferase activity (EC 2.4.2.17)
Where:
  PRPP = 5-O-phosphono-alpha-D-ribofuranosyl diphosphate
  phosphoribosyl-ATP = 1-(5-phospho-D-ribosyl)-ATP
  Homologues of ATP phosphoribosyltransferase (LOC_OS03G04169.1) = any of FRAEX38873_v2_000278800, FRAEX38873_v2_000379190, FRAEX38873_v2_000284100
Leads to: step 2

2. Phosphoribosyl-ATP pyrophosphatase
Reaction: phosphoribosyl-ATP + H2O => PPi + phosphoribosyl-AMP
Takes place in: plastid stroma
Enzyme or catalyst: FRAEX38873_v2_000093740, phosphoribosyl-ATP diphosphatase activity (EC 3.6.1.31)
Where:
  phosphoribosyl-AMP = 1-(5-phospho-beta-D-ribosyl)-5'-AMP
Leads to: step 3

3. Phosphoribosyl-AMP cyclohydrolase
Reaction: phosphoribosyl-AMP + H2O => phosphoribosylformiminoAICAR-phosphate
Takes place in: plastid stroma
Enzyme or catalyst: FRAEX38873_v2_000093740, phosphoribosyl-AMP cyclohydrolase activity (EC 3.5.4.19)
Where:
  phosphoribosylformiminoAICAR-phosphate = 1-(5-phospho-beta-D-ribosyl)-5-[(5-phospho-beta-D-ribosylamino)methylideneamino]imidazole-4-carboxamide
Leads to: step 4

4. N-(5'-phospho-D-ribosylformimino)-5-amino-1-(5''-phosphoribosyl)-4- imidazole carboxamide isomerase
Reaction: phosphoribosylformiminoAICAR-phosphate => phosphoribulosylformimino-AICAR-P
Takes place in: plastid stroma
Enzyme or catalyst: FRAEX38873_v2_000069930, 1-(5-phosphoribosyl)-5-[(5-phosphoribosylamino)methylideneamino]imidazole-4-carboxamide isomerase activity (EC 5.3.1.16)
Where:
  phosphoribulosylformimino-AICAR-P = 5-[(5-phospho-1-deoxy-D-ribulos-1-ylimino)methylamino]-1-(5-phospho-beta-D-ribosyl)imidazole-4-carboxamide
Leads to: step 5

5. Imidazoleglycerol phosphate synthase
Reaction: phosphoribulosylformimino-AICAR-P + L-Gln => D-erythro-imidazole-glycerol-phosphate + L-Glu + AICAR
Takes place in: plastid stroma
Enzyme or catalyst: FRAEX38873_v2_000069930, pentosyltransferase activity (EC 2.4.2)
Where:
  L-Gln = L-glutamine zwitterion
  D-erythro-imidazole-glycerol-phosphate = D-erythro-1-(imidazol-4-yl)glycerol 3-phosphate
  L-Glu = L-glutamate(1-)
  AICAR = 5-amino-1-(5-phospho-D-ribosyl)imidazole-4-carboxamide(2-)
Leads to: step 6

6. Imidazoleglycerol-phosphate dehydratase
Reaction: D-erythro-imidazole-glycerol-phosphate => imidazole acetol-phosphate + H2O
Takes place in: plastid stroma
Enzyme or catalyst: Homologues of imidazoleglycerol-phosphate dehydratase (LOC_OS04G52710.1), imidazoleglycerol-phosphate dehydratase activity (EC 4.2.1.19)
Where:
  imidazole acetol-phosphate = 3-(imidazol-4-yl)-2-oxopropyl dihydrogen phosphate
  Homologues of imidazoleglycerol-phosphate dehydratase (LOC_OS04G52710.1) = any of FRAEX38873_v2_000049350, FRAEX38873_v2_000228870
Leads to: step 7

7. Histidinol-phosphate aminotransferase
Reaction: imidazole acetol-phosphate + L-Glu => L-histidinol-phosphate + 2OG
Takes place in: plastid stroma
Enzyme or catalyst: Homologues of histidinol-phosphate transferase (LOC_OS02G47940.1), L-histidinol-phosphate:2-oxoglutarate transaminase activity (EC 2.6.1.9)
Where:
  2OG = 2-oxoglutarate(2-)
  Homologues of histidinol-phosphate transferase (LOC_OS02G47940.1) = any of FRAEX38873_v2_000135290, FRAEX38873_v2_000120010
Leads to: step 8

8. Histidinol-phosphatase
Reaction: L-histidinol-phosphate + H2O => L-histidinol + Pi
Takes place in: plastid stroma
Enzyme or catalyst: Homologues of inositol-phosphate phosphatase (LOC_OS07G09330.1), histidinol-phosphatase activity (EC 3.1.3.15)
Where:
  Homologues of inositol-phosphate phosphatase (LOC_OS07G09330.1) = any of FRAEX38873_v2_000178110, FRAEX38873_v2_000122420
Leads to: step 9

9. Histidinol dehydrogenase
Reaction: L-histidinol + NAD+ => NADH + L-histidinal
Takes place in: plastid stroma
Enzyme or catalyst: Homologues of histidinol dehydrogenase (LOC_OS01G13190.1), histidinol dehydrogenase activity (EC 1.1.1.23)
Where:
  Homologues of histidinol dehydrogenase (LOC_OS01G13190.1) = any of FRAEX38873_v2_000238330, FRAEX38873_v2_000261730
Leads to: step 10

10. Histidinol dehydrogenase
Reaction: NAD+ [plastid stroma] + H2O [plastid stroma] + L-histidinal [plastid stroma] => L-His [cytosol] + NADH [plastid stroma]
Enzyme or catalyst: Homologues of histidinol dehydrogenase (LOC_OS01G13190.1) [plastid stroma], histidinol dehydrogenase activity (EC 1.1.1.23)
Where:
  L-His = L-histidine zwitterion

Genes (13): FRAEX38873_v2_000049350, FRAEX38873_v2_000069930, FRAEX38873_v2_000093740, FRAEX38873_v2_000120010, FRAEX38873_v2_000122420, FRAEX38873_v2_000135290, FRAEX38873_v2_000178110, FRAEX38873_v2_000228870, FRAEX38873_v2_000238330, FRAEX38873_v2_000261730, FRAEX38873_v2_000278800, FRAEX38873_v2_000284100, FRAEX38873_v2_000379190